Transport, Outer Membrane Porin in Roseovarius mucosus SMR3
Subsystem of EMBL GEMs Roseovarius mucosus SMR3, a genome-scale metabolic model of Roseovarius mucosus SMR3. It holds 75 reactions and 4 genes.
The model file names no subsystems; reactions are grouped by the subsystem or pathway that their identifiers have in BiGG, VMH, KEGG or MetaCyc, so a group may be only a fragment of its pathway.

1. (R)-Propane-1,2-diol transport via diffusion (extracellular to periplasm)
   (R)-Propane-1,2-diol [extracellular space] <-> (R)-Propane-1,2-diol [periplasm]

2. 23cAMP transport via diffusion (extracellular to periplasm)
   2',3'-Cyclic AMP [extracellular space] <-> 2',3'-Cyclic AMP [periplasm]

3. 23cCMP transport via diffusion (extracellular to periplasm)
   2',3'-Cyclic CMP [extracellular space] <-> 2',3'-Cyclic CMP [periplasm]

4. 23cGMP transport via diffusion (extracellular to periplasm)
   2',3'-Cyclic GMP [extracellular space] <-> 2',3'-Cyclic GMP [periplasm]

5. 23cUMP transport via diffusion (extracellular to periplasm)
   2',3'-Cyclic UMP [extracellular space] <-> 2',3'-Cyclic UMP [periplasm]

6. LalaDgluMdap (tripeptide) transport via diffusion (extracellular to periplasm)
   L-alanine-D-glutamate-meso-2,6-diaminoheptanedioate [extracellular space] <-> L-alanine-D-glutamate-meso-2,6-diaminoheptanedioate [periplasm]

7. LalaDgluMdapDala (pentapeptide) transport via diffusion (extracellular to periplasm)
   L-alanine-D-glutamate-meso-2,6-diaminoheptanedioate-D-alanine [extracellular space] <-> L-alanine-D-glutamate-meso-2,6-diaminoheptanedioate-D-alanine [periplasm]

8. 5-Dehydro-D-gluconate transport via diffusion (extracellular to periplasm)
   5-Dehydro-D-gluconate [extracellular space] <-> 5-Dehydro-D-gluconate [periplasm]

9. Acetate transport via diffusion (extracellular to periplasm)
   Acetate [extracellular space] <-> Acetate [periplasm]
   Genes: WP_008280420.1 or WP_081506567.1

10. Allantoin transport via diffusion (extracellular to periplasm)
   Allantoin [extracellular space] <-> Allantoin [periplasm]

11. GlcNAc-anhMurNAc transport via diffusion (extracellular to periplasm)
   N-Acetyl-D-glucosamine(anhydrous)N-Acetylmuramic acid [extracellular space] <-> N-Acetyl-D-glucosamine(anhydrous)N-Acetylmuramic acid [periplasm]

12. Arsenite transport via diffusion (extracellular to periplasm)
   Arsenite [extracellular space] <-> Arsenite [periplasm]

13. L-aspartate transport via diffusion (extracellular to periplasm)
   L-Aspartate [extracellular space] <-> L-Aspartate [periplasm]

14. Butyrate transport via diffusion (extracellular to periplasm)
   Butyrate (n-C4:0) [extracellular space] <-> Butyrate (n-C4:0) [periplasm]
   Genes: WP_008280420.1 or WP_081506567.1

15. Calcium (Ca+2) transport via diffusion (extracellular to periplasm), EC 3.6.3.8
   Calcium [extracellular space] <-> Calcium [periplasm]
   Genes: WP_008280420.1 or WP_081506567.1

16. Cadmium (Cd+2) transport via diffusion (extracellular to periplasm)
   Cadmium [extracellular space] <-> Cadmium [periplasm]
   Genes: WP_008280420.1 or WP_081506567.1

17. L-Cysteinylglycine transport via diffusion (extracellular to periplasm)
   Cys-Gly [extracellular space] <-> Cys-Gly [periplasm]

18. Chloride (Cl-1) transport via diffusion (extracellular to periplasm)
   Chloride [extracellular space] <-> Chloride [periplasm]
   Genes: WP_008280420.1 or WP_081506567.1

19. CO2 transport via diffusion (extracellular to periplasm)
   CO2 [extracellular space] <-> CO2 [periplasm]
   Genes: WP_008280420.1 or WP_081506567.1

20. Cobalt (Co+2) transport via diffusion (extracellular to periplasm)
   Co2+ [extracellular space] <-> Co2+ [periplasm]
   Genes: WP_008280420.1 or WP_081506567.1

21. Copper (Cu+2) transport via diffusion (extracellular to periplasm)
   Cu2+ [extracellular space] <-> Cu2+ [periplasm]
   Genes: WP_008280420.1 or WP_081506567.1

22. Copper (Cu+1) transport via diffusion (extracellular to periplasm)
   Cu+ [extracellular space] <-> Cu+ [periplasm]
   Genes: WP_008280420.1 or WP_081506567.1

23. Cytidine transport via diffusion (extracellular to periplasm)
   Cytidine [extracellular space] <-> Cytidine [periplasm]

24. D-arabinose transport via diffusion (extracellular to periplasm)
   D Arabinose [extracellular space] <-> D Arabinose [periplasm]
   Genes: WP_081507559.1

25. Decanoate transport via diffusion (extracellular to periplasm)
   Decanoate (n-C10:0) [extracellular space] <-> Decanoate (n-C10:0) [periplasm]

26. Ethanesulfonate transport via diffusion (extracellular to periplasm)
   Ethanesulfonate [extracellular space] <-> Ethanesulfonate [periplasm]
   Genes: WP_008280420.1 or WP_081506567.1

27. Ethanol transport via diffusion (extracellular to periplasm)
   Ethanol [extracellular space] <-> Ethanol [periplasm]
   Genes: WP_008280420.1 or WP_081506567.1

28. Iron (II) transport via diffusion (extracellular to periplasm)
   Fe2+ [extracellular space] <-> Fe2+ [periplasm]
   Genes: WP_008280420.1 or WP_081506567.1

29. Iron (III) transport via diffusion (extracellular to periplasm)
   Fe3+ [extracellular space] <-> Fe3+ [periplasm]
   Genes: WP_008280420.1 or WP_081506567.1

30. Glycero-3-phosphocholine transport via diffusion (extracellular to periplasm)
   Sn-Glycero-3-phosphocholine [extracellular space] <-> Sn-Glycero-3-phosphocholine [periplasm]

31. Glycero-3-phospho-1-inositol transport via diffusion (extracellular to periplasm)
   Sn-Glycero-3-phospho-1-inositol [extracellular space] <-> Sn-Glycero-3-phospho-1-inositol [periplasm]

32. Glycerophosphserine transport via diffusion (extracellular to periplasm)
   Glycerophosphoserine [extracellular space] <-> Glycerophosphoserine [periplasm]

33. Glucose transport via diffusion (extracellular to periplasm)
   D-Glucose [extracellular space] <-> D-Glucose [periplasm]

34. D-glucuronat transport via diffusion (extracellular to periplasm)
   D-Glucuronate [extracellular space] <-> D-Glucuronate [periplasm]
   Genes: WP_008280420.1 or WP_081506567.1

35. L-glutamate transport via diffusion (extracellular to periplasm)
   L-Glutamate [extracellular space] <-> L-Glutamate [periplasm]

36. Glycine betaine transport via diffusion (extracellular to periplasm)
   Glycine betaine [extracellular space] <-> Glycine betaine [periplasm]

37. Glycerol-2-phosphate transport via diffusion (extracellular to periplasm)
   Glycerol 2-phosphate [extracellular space] <-> Glycerol 2-phosphate [periplasm]

38. Glycerol transport via diffusion (extracellular to periplasm)
   Glycerol [extracellular space] <-> Glycerol [periplasm]
   Genes: WP_008280420.1 or WP_081506567.1

39. Glycine transport via diffusion (extracellular to periplasm)
   Glycine [extracellular space] <-> Glycine [periplasm]

40. Guanosine transport via diffusion (extracellular to periplasm)
   Guanosine [extracellular space] <-> Guanosine [periplasm]

41. Glutathione transport via diffusion (extracellular to periplasm)
   Reduced glutathione [extracellular space] <-> Reduced glutathione [periplasm]

42. H2O transport via diffusion (extracellular to periplasm)
   H2O [extracellular space] <-> H2O [periplasm]
   Genes: WP_008280420.1 or WP_081506567.1 or WP_081507036.1 (can also be spontaneous)

43. Hydrogen transport via diffusion (extracellular to periplasm)
   H2 [extracellular space] <-> H2 [periplasm]
   Genes: WP_008280420.1 or WP_081506567.1

44. Proton transport via diffusion (extracellular to periplasm)
   H+ [extracellular space] <-> H+ [periplasm]
   Genes: WP_008280420.1 or WP_081506567.1

45. Hypoxanthine transport via diffusion (extracellular to periplasm)
   Hypoxanthine [extracellular space] <-> Hypoxanthine [periplasm]
   Genes: WP_008280420.1 or WP_081506567.1

46. L-isoleucine transport via diffusion (extracellular to periplasm)
   L-Isoleucine [extracellular space] <-> L-Isoleucine [periplasm]
   Genes: WP_008280420.1 or WP_081506567.1

47. Isethionate transport via diffusion (extracellular to periplasm)
   Isethionic acid [extracellular space] <-> Isethionic acid [periplasm]
   Genes: WP_008280420.1 or WP_081506567.1

48. Potassium transport via diffusion (extracellular to periplasm)
   Potassium [extracellular space] <-> Potassium [periplasm]
   Genes: WP_008280420.1 or WP_081506567.1

49. L-leucine transport via diffusion (extracellular to periplasm)
   L-Leucine [extracellular space] <-> L-Leucine [periplasm]
   Genes: WP_008280420.1 or WP_081506567.1

50. L-lysine transport via diffusion (extracellular to periplasm)
   L-Lysine [extracellular space] <-> L-Lysine [periplasm]
   Genes: WP_008280420.1 or WP_081506567.1

51. Methanol transport via diffusion (extracellular to periplasm)
   Methanol [extracellular space] <-> Methanol [periplasm]
   Genes: WP_008280420.1 or WP_081506567.1

52. L-methionine transport via diffusion (extracellular to periplasm)
   L-Methionine [extracellular space] <-> L-Methionine [periplasm]

53. Magnesium (Mg+2) transport via diffusion (extracellular to periplasm)
   Magnesium [extracellular space] <-> Magnesium [periplasm]
   Genes: WP_008280420.1 or WP_081506567.1

54. Manganese (Mn+2) transport via diffusion (extracellular to periplasm)
   Mn2+ [extracellular space] <-> Mn2+ [periplasm]
   Genes: WP_008280420.1 or WP_081506567.1

55. Molybdate transport via diffusion (extracellular to periplasm)
   Molybdate [extracellular space] <-> Molybdate [periplasm]
   Genes: WP_008280420.1 or WP_081506567.1

56. Methanesulfonate transport via diffusion (extracellular to periplasm)
   Methanesulfonate [extracellular space] <-> Methanesulfonate [periplasm]
   Genes: WP_008280420.1 or WP_081506567.1

57. Sodium transport via diffusion (extracellular to periplasm)
   Sodium [extracellular space] <-> Sodium [periplasm]
   Genes: WP_008280420.1 or WP_081506567.1

58. Ammonia transport via diffusion (extracellular to periplasm)
   Ammonium [extracellular space] <-> Ammonium [periplasm]
   Genes: WP_008280420.1 or WP_081506567.1 (can also be spontaneous)

59. Nickel transport via diffusion (extracellular to periplasm)
   Nickel [extracellular space] <-> Nickel [periplasm]
   Genes: WP_008280420.1 or WP_081506567.1

60. Nitrite transport via diffusion (extracellular to periplasm)
   Nitrite [extracellular space] <-> Nitrite [periplasm]
   Genes: WP_008280420.1 or WP_081506567.1

61. Nitrate transport via diffusion (extracellular to periplasm)
   Nitrate [extracellular space] <-> Nitrate [periplasm]
   Genes: WP_008280420.1 or WP_081506567.1

62. Octanoate transport via diffusion (extracellular to periplasm)
   Octanoate (n-C8:0) [extracellular space] <-> Octanoate (n-C8:0) [periplasm]

63. Phenethylacetaldehyde transport via diffusion (extracellular to periplasm)
   Phenylacetaldehyde [extracellular space] <-> Phenylacetaldehyde [periplasm]

64. Phosphate transport via diffusion (extracellular to periplasm)
   Phosphate [extracellular space] <-> Phosphate [periplasm]
   Genes: WP_008280420.1 or WP_081506567.1

65. Propionate transport via diffusion
   Propionate (n-C3:0) [extracellular space] <-> Propionate (n-C3:0) [periplasm]
   Genes: WP_008280420.1 or WP_081506567.1

66. L-Prolinylglycine transport via diffusion (extracellular to periplasm)
   L-Prolinylglycine [extracellular space] <-> L-Prolinylglycine [periplasm]

67. Putrescine transport via diffusion (extracellular to periplasm)
   Putrescine [extracellular space] <-> Putrescine [periplasm]

68. Pyruvate transport via diffusion (extracellular to periplasm)
   Pyruvate [extracellular space] <-> Pyruvate [periplasm]
   Genes: WP_008280420.1 or WP_081506567.1

69. Ribose transport via diffusion (extracellular to periplasm)
   D-Ribose [extracellular space] <-> D-Ribose [periplasm]

70. Sulfate transport via diffusion (extracellular to periplasm)
   Sulfate [extracellular space] <-> Sulfate [periplasm]
   Genes: WP_008280420.1 or WP_081506567.1

71. D-tartrate transport via diffusion (extracellular to periplasm)
   D-tartrate [extracellular space] <-> D-tartrate [periplasm]

72. Taurine transport via diffusion (extracellular to periplasm)
   Taurine [extracellular space] <-> Taurine [periplasm]
   Genes: WP_008280420.1 or WP_081506567.1

73. Thiosulfate transport via diffusion (extracellular to periplasm)
   Thiosulfate [extracellular space] <-> Thiosulfate [periplasm]
   Genes: WP_008280420.1 or WP_081506567.1

74. L-valine transport via diffusion (extracellular to periplasm)
   L-Valine [extracellular space] <-> L-Valine [periplasm]
   Genes: WP_008280420.1 or WP_081506567.1

75. Zinc (Zn+2) transport via diffusion (extracellular to periplasm)
   Zinc [extracellular space] <-> Zinc [periplasm]
   Genes: WP_008280420.1 or WP_081506567.1